Organism: Homo sapiens
Evidence: text mining, prediction, high-throughput screens or automatic expansion of pathway diagrams; not curated as such by hand

Text-mined or predicted regulation:
1. Transcription factors without a cited paper, each regulates transcription of [this gene product]: HNF4A [PAZAR, DoRothEA confidence D]

Intercellular roles and location: intracellular

Target: AKR7L
Identifier: Q8NHP1
Protein name: Aflatoxin B1 aldehyde reductase member 4